nonaprenyl diphosphate biosynthesis II

Organism: Musa balbisiana
Source: MbalbisianaCyc enzyme list, placed on PMN pathways by enzyme name (computationally predicted pathway/genome database)

Reactions in order:
1. geranylgeranyl diphosphate + 5 3-methylbut-3-en-1-yl diphosphate => all-trans-nonaprenyl diphosphate + 5 diphosphate (EC 2.5.1.85; RXN-11486)
   enzyme: geranylgeranyl-diphosphate all-trans-nonaprenyl diphosphate synthase, encoded by ITC1587_BCHR6_G17637

Genes (1): ITC1587_BCHR6_G17637

Identifier: PWY-6520
Synonyms: solanesyl diphosphate biosynthesis; solanesyl pyrophosphate biosynthesis
Pathway class: Polyprenyl Biosynthesis
Linked pathways: (2E,6E)-farnesyl diphosphate -> trans, trans-farnesyl diphosphate biosynthesis
Evidence in the reference record: computational

Summary (from the reference record of this pathway):
Isoprenoids are among the most diverse and widely distributed natural compounds. They include both essential products (sterols, quinones, prenylated proteins, chlorophylls) and secondary metabolites (plant terpenoids and hormones) [PMID 15024605]. In this pathway all-trans-geranyl-geranyl diphosphate and multiple units of isopentenyl diphosphate (IPP) undergo a series of polymerizations to form a polyisoprenoid chain of nine units, known as all-trans-nonaprenyl diphosphate or solanesyl diphosphate. In most organisms, the enzyme that adds the isoprenyl units to form all-trans-nonaprenyl diphosphate prefers geranyl diphosphate, as described in nonaprenyl diphosphate biosynthesis I. However, the enzymes found in Arabidopsis thaliana were shown to prefer all-trans-geranyl-geranyl diphosphate [PMID 12437513]. Additional isoprenoid units are added to a maximal length that is determined by the specific synthase. Most organisms generate polyprenyl chains of predominantly one length. Once completed, the polyprenyl chain is incorporated into other molecules, such as quinones. However, the enzyme that attaches the polyprenyl chain to the quinone precursor molecule does not have a preference towards a particular length. Thus, the length of the polyprenyl chain in the mature quinone molecule is determined by the predominant polyprenyl diphosphate synthase enzyme of the organism. Quinones with nine isoprenyl units in the side chains are very common. They are the predominant form of plastoquinones, found in green plants and cyanobacteria, and are the major quinones in some large Gram-negative and Gram-positive genera, including the Pseudomonads and the Streptococci. Nine-isoprenyl quinones are also found in many animals, including the rat. Arabidopsis thaliana col possesses two alleles of solanesyl diphosphate synthases - SPS2 supplies the precursor of the plastoquinone side-chain, while SPS1 contributes to the biosynthesis of the ubiquinone side-chain [PMID 15784989]. A third view of the pathway (PWY-5805-ARA) shows FPP as the starting compound and explicitly depicts the intermediate compounds.
